Alginate biosynthesis in Agrococcus jenensis

Class: Glycan biosynthesis. Proteins placed by automatic annotation (unreviewed entries).

Other members. Genes: EDD26_0258 (A0A3N2APK9)
